A KEGG organism pathway
Organism: Streptomyces coeruleorubidus (Prokaryotes > Bacteria > Actinomycetota > Streptomyces)
The steps and any description are KEGG's general ones. This genome's genes are matched to them by orthology.

[Genes]
  rpoB (CP976_25945): DNA-directed RNA polymerase subunit beta [K03043; EC 2.7.7.6]
  CP976_25950: DNA-directed RNA polymerase subunit beta' [K03046; EC 2.7.7.6]
  CP976_26165: DNA-directed RNA polymerase subunit alpha [K03040; EC 2.7.7.6]
  CP976_08330: DNA-directed RNA polymerase subunit omega [K03060; EC 2.7.7.6]

Name of this pathway: RNA polymerase - Streptomyces coeruleorubidus
KEGG pathway scoe03020
Class: Genetic Information Processing > Transcription
